One subsystem of 9541 (GEMsforTrophicLevels), a genome-scale metabolic model of Macaca fascicularis: 11 reactions and 8 genes.

reaction | equation | compartment | EC | gene rule | PMID
3Beta-Hydroxy-Delta5-Steroid Dehydrogenase | NAD+ + pregnenolone -> H+ + NADH + pregn-5-ene-3,20-dione | cytosol | 1.1.1.145 | HSD3B2 or LOC102133592 | 2243100, 2770297, 1944309, 12832414
Steroid Delta-Isomerase | pregn-5-ene-3,20-dione -> progesterone | cytosol | 5.3.3.1 | HSD3B2 or LOC102133592 | 2243100, 2770297, 1944309, 12832414
Steroid 17Alpha-Monooxygenase | H+ + NADPH + O2 + progesterone -> 17alpha-hydroxyprogesterone + H2O + NADP+ | cytosol | 1.14.99.9 | CYP17A1 | 10406467
HMR_1985 | 17alpha-hydroxyprogesterone + NADPH + O2 -> 4-androstene-3,17-dione + acetate + H2O + NADP+ | cytosol | 1.14.99.- | CYP17A1 or BCO2 | 7578007, 10049998
Steroid 21-Monooxygenase | 17alpha-hydroxyprogesterone + H+ + NADPH + O2 -> 11-deoxycortisol + H2O + NADP+ | cytosol | 1.14.99.10 | CYP21A2 or ENSMFAG00000063910 | 3487786, 3038528
HMR_1987 | 17alpha-hydroxyprogesterone + NADPH + O2 <-> 4-androstene-3,17-dione + acetate + H2O + NADP+ | endoplasmic reticulum | 1.14.99.- | CYP17A1 or BCO2 | 7578007, 10049998
HMR_1995 | 11-deoxycortisol + H+ + NADPH + O2 -> cortisol + H2O + NADP+ | mitochondria | 1.14.15.4 | CYP11B2 | 2592361, 1741400, 9536209
HMR_2000 | cortisol + H+ + 2 NADPH + O2 -> 11beta-hydroxyandrost-4-ene-3,17-dione + acetate + 2 H2O + 2 NADP+ | mitochondria | 1.14.15.4, 1.14.99.- | CYP17A1 or CYP11B2 or BCO2 | 10049998
11Beta-Hydroxysteroid Dehydrogenase | cortisol + NADP+ -> cortisone + H+ + NADPH | cytosol | 1.1.1.146 | HSD11B1 | 1885595
HMR_1999 | cortisol + H+ + 2 NADPH + O2 -> 11beta-hydroxyandrost-4-ene-3,17-dione + acetate + 2 H2O + 2 NADP+ | cytosol | 1.14.15.4, 1.14.99.9 | CYP17A1 or CYP11B2 or BCO2 | 10049998
HMR_2001 | cortisol + H+ + 2 NADPH + O2 -> 11beta-hydroxyandrost-4-ene-3,17-dione + acetate + 2 H2O + 2 NADP+ | endoplasmic reticulum | 1.14.15.4, 1.14.99.- | CYP17A1 or CYP11B2 or BCO2 | 10049998

Genes: HSD3B2, LOC102133592, CYP17A1, BCO2, CYP21A2, ENSMFAG00000063910, CYP11B2, HSD11B1

Subsystem: Glucocorticoid biosynthesis